3',5'-cyclic AMP degradation in Acromyrmex insinuator

Class: Purine metabolism. Proteins placed by automatic annotation (unreviewed entries).

Other members. Genes: Pde8a (G6Z75_0005092, A0A836JHQ5)
